Organism: Pseudomonas laurentiana. Proteins placed by automatic annotation (unreviewed entries).

Sub-pathway: glycine from L-serine
Step 1 of 1: glycine hydroxymethyltransferase (EC 2.1.2.1). Genes: glyA (G3O07_00410, A0A6I5RLF9)
  (6R)-5,10-methylene-5,6,7,8-tetrahydrofolate + glycine + H2O = (6S)-5,6,7,8-tetrahydrofolate + L-serine [RHEA:15481]

Pathway: glycine biosynthesis (amino-acid biosynthesis) in Pseudomonas laurentiana.
